# Redox homeostasis > reactive electrophilic lipid homeostasis > oxylipin generation > 9-lipoxygenase *(LOX1/5)

Organism: Solanum tuberosum
Source: MapMan bin assignment (Mercator4 v7, UniTato)

Genes assigned to this bin (17):
Soltu.DM.01G038840, Soltu.DM.01G038850, Soltu.DM.01G038870, Soltu.DM.01G038890, Soltu.DM.01G038900, Soltu.DM.01G038910, Soltu.DM.01G038920, Soltu.DM.01G038930, Soltu.DM.08G005410, Soltu.DM.08G005430, Soltu.DM.08G005440, Soltu.DM.08G005470, Soltu.DM.08G005480, Soltu.DM.08G010990, Soltu.DM.09G024180, Soltu.DM.09G024190, Sotub01g036970

Identifier: 9.7.1.1
Parent bin: Redox homeostasis > reactive electrophilic lipid homeostasis > oxylipin generation
